Trichoderma arundinaceum IBT 40837 (Triaru1)
============================================

Carbohydrate-active enzymes of this genome, by CAZy family (JGI protein ids).
Taxonomy ID: 490622
Lineage: cellular organisms; Eukaryota; Opisthokonta; Fungi; Dikarya; Ascomycota; saccharomyceta; Pezizomycotina; leotiomyceta; sordariomyceta; Sordariomycetes; Hypocreomycetidae; Hypocreales; Hypocreaceae; Trichoderma
PMID: 29649280
Glycoside Hydrolases (GH) in 257 proteins; GlycosylTransferases (GT) in 97 proteins; Polysaccharide Lyases (PL) in 7 proteins; Carbohydrate Esterases (CE) in 13 proteins; Auxiliary Activitys (AA) in 36 proteins; Carbohydrate-Binding Modules (CBM) in 46 proteins

GH1 (3): 6868; 1096; 5469
GH2 (10): 10149; 3262; 2163; 5644; 6843; 1023; 567; 7606; 6230; 9591
GH3 (17): 2648; 9052; 1039; 834; 9046; 5615; 2896; 1038; 416; 6710; 3336; 1545; 6148; 4975; 286; 4263; 4947
GH5 (8): 1848; 10231; 4230; 7200; 7322; 5634; 8690; 7780
GH5+CBM1 (1): 7963
GH6 (1): 285
GH7+CBM1 (2): 3887; 5197
GH10 (1): 2342
GH11 (2): 2629; 3963
GH12 (3): 547; 1089; 4873
GH13 (4): 2453; 6524; 6079; 2916
GH13+GH133 (1): 397
GH15 (1): 9040
GH15+CBM20 (1): 9407
GH16 (15): 8481; 6469; 3431; 296; 368; 5527; 7258; 3522; 651; 7132; 9583; 6640; 9482; 3967; 25
GH17 (6): 806; 2439; 9124; 8981; 10176; 842
GH18 (19): 7839; 4556; 5944; 10291; 55; 4974; 9795; 6857; 8218; 7242; 4436; 3026; 3254; 157; 9463; 9216; 728; 10208; 2842
GH18+CBM1 (2): 5627; 7846
GH20 (3): 7426; 2894; 2658
GH24 (1): 7079
GH25 (1): 4994
GH27 (8): 7862; 2258; 3125; 8315; 6336; 1775; 2261; 1024
GH28 (5): 4226; 3961; 6842; 530; 8312
GH30 (4): 6340; 6186; 10410; 5201
GH31 (5): 565; 7851; 8214; 5468; 5475
GH35 (1): 2297
GH36 (2): 8517; 6315
GH37 (2): 4880; 3761
GH38 (1): 2128
GH39 (1): 3966
GH43 (1): 3631
GH43+CBM66 (1): 2825
GH43+CBM91 (1): 8992
GH45 (1): 117
GH45+CBM1 (1): 1524
GH47 (7): 9316; 197; 7795; 1967; 5216; 713; 5123
GH47+AA12 (1): 9035
GH51 (1): 9177
GH54+CBM42 (2): 2350; 7480
GH55 (9): 5641; 5671; 1596; 5657; 6468; 5614; 6735; 7165; 8099
GH63 (1): 9848
GH64 (4): 9008; 10358; 3827; 1220
GH65 (2): 5831; 4216
GH67 (1): 1413
GH71 (4): 1397; 8737; 3299; 8167
GH71+CBM24 (2): 10343; 7434
GH71+CBM24+CBM24 (1): 5594
GH71+CBM24+CBM24+CBM50 (1): 1137
GH72 (3): 1753; 7742; 1375
GH72+CBM43 (1): 10027
GH74+CBM1 (1): 4936
GH75 (5): 7514; 2908; 6037; 830; 960
GH76 (9): 2821; 6424; 374; 9893; 4181; 3436; 584; 6277; 4991
GH78 (1): 1512
GH79 (2): 6620; 1927
GH81 (1): 6300
GH81+CBM92 (1): 1227
GH88 (3): 7857; 5626; 8317
GH89 (2): 7624; 7047
GH92 (8): 2887; 284; 2769; 648; 8998; 6624; 901; 3343
GH93 (1): 6792
GH95 (5): 1764; 2599; 6841; 7193; 3855
GH105 (1): 283
GH114 (1): 8838
GH115 (1): 6296
GH125 (2): 7928; 6818
GH128 (6): 4564; 5635; 5498; 5481; 7628; 9275
GH132 (2): 2480; 9710
GH142+CBMnc (1): 1424
GH152 (1): 8267
GH154 (2): 9775; 7858
GH195 (2): 1514; 1007
GHnc (11): 5607; 261; 1991; 8035; 3960; 10341; 5462; 10328; 9586; 5544; 5170
GT1 (9): 9685; 9879; 487; 2229; 5220; 6761; 2651; 7985; 5511
GT2 (14): 2857; 8397; 7943; 10147; 8427; 7764; 442; 7530; 2858; 10326; 4803; 5251; 2871; 548
GT3 (1): 8250
GT4 (5): 1737; 496; 5439; 7519; 8919
GT8 (4): 1450; 10459; 7372; 1332
GT15 (4): 1807; 2731; 7822; 8342
GT17 (1): 4882
GT20 (5): 7953; 8298; 3534; 7013; 4829
GT21 (1): 1960
GT22 (3): 7642; 8644; 6746
GT24 (1): 2246
GT31 (3): 245; 6884; 6816
GT32 (7): 5026; 5651; 1335; 5094; 1782; 1784; 170
GT33 (1): 9976
GT34 (2): 6641; 8959
GT35 (1): 6610
GT39 (3): 8781; 1963; 9296
GT41 (1): 2572
GT48 (1): 2245
GT50 (1): 2521
GT57 (2): 4587; 5342
GT58 (1): 760
GT59 (1): 2758
GT62 (3): 2100; 5541; 4412
GT64 (2): 7973; 5652
GT66 (1): 9627
GT69 (4): 740; 3497; 888; 7024
GT71 (1): 7330
GT76 (1): 708
GT90 (5): 2159; 2436; 4861; 3039; 3449
GTnc (8): 2233; 6252; 2428; 367; 9807; 7765; 9002; 1449
PL7 (2): 6462; 831
PL8 (1): 7517
PL20 (2): 9411; 9585
PL38 (2): 1551; 7861
CE4 (2): 1246; 3248
CE4+CBM18 (1): 2912
CE5 (3): 9993; 7895; 1590
CE5+CBM1 (1): 6694
CE9 (2): 6149; 2649
CE15 (1): 10411
CE16 (2): 1606; 8688
AA1 (8): 1553; 6254; 3174; 1303; 923; 2331; 9498; 5521
AA2 (1): 2195
AA3 (15): 6975; 3171; 9101; 10261; 5069; 9191; 5455; 9957; 963; 2909; 6157; 9734; 6786; 9796; 10021
AA5 (2): 10057; 8149
AA6 (1): 3458
AA9 (2): 3352; 4006
AA9+CBM1 (1): 8093
AA11 (3): 5536; 5881; 1921
AA14 (2): 4063; 5602
CBM1+GH5 (2): 9687; 280
CBM18+CE4+CBM18+CBM18 (1): 4804
CBM18+GH16 (1): 6358
CBM18+GH18 (1): 786
CBM21 (1): 632
CBM48 (1): 8839
CBM48+GH13 (1): 5362
CBM50 (2): 9150; 10252
CBM50+CBM50+CBM18+GH18 (2): 6108; 2926
CBM50+CBM50+CBM18+GH18+CBM50 (1): 5766
CBM50+CBM50+GH18 (1): 6139
CBM50+CBM50+GH55 (1): 787
CBM50+GH18 (1): 1528
CBMnc (4): 5130; 5524; 1202; 3884